Lipid metabolism > glycerolipid biosynthesis > phosphatidylcholine > aminoalcohol phosphotransferase
Magnolia biondii, MapMan bin assignment (PLAZA 5.0)

Identifier: 5.2.5.4
Parent bin: Lipid metabolism > glycerolipid biosynthesis > phosphatidylcholine

Genes assigned to this bin (1):
- MBI16_g27904_MAGBIO
